TRNA-queuosine biosynthesis in Vagococcus lutrae LBD1

Class: tRNA modification. Proteins placed by automatic annotation (unreviewed entries).

Member: tRNA-guanosine(34) preQ1 transglycosylase (EC 2.4.2.29). Genes: tgt (T233_01269, V6Q310)
  7-aminomethyl-7-carbaguanine + guanosine(34) in tRNA = 7-aminomethyl-7-carbaguanosine(34) in tRNA + guanine [RHEA:24104]
Member: S-adenosylmethionine:tRNA ribosyltransferase-isomerase (EC 2.4.99.17). Genes: queA (T233_01270, V6Q4B6)
  7-aminomethyl-7-carbaguanosine(34) in tRNA + S-adenosyl-L-methionine = epoxyqueuosine(34) in tRNA + adenine + L-methionine + 2 H(+) [RHEA:32155]
Member: epoxyqueuosine reductase (EC 1.17.99.6). Genes: queG (T233_01779, V6Q291)
  epoxyqueuosine(34) in tRNA + AH2 = queuosine(34) in tRNA + A + H2O [RHEA:32159]
